Phospholipid biosynthesis in Halostagnicola larsenii XH-48

Genome GCF_000517625.1 (Euryarchaeota); 4 of 8 orthologous groups present.

- Cls, Phosphatidylserine/phosphatidylglycerophosphate/cardiolipin synthase (COG1502; EC 2.7.8.8): HALLA_RS04685 (WP_084568932.1, 662 aa)
  a CDP-1,2-diacyl-sn-glycerol + L-serine = a 1,2-diacyl-sn-glycero-3-phospho-L-serine + CMP + H(+)
- Psd, Phosphatidylserine decarboxylase (COG0688; EC 4.1.1.65): HALLA_RS18940 (WP_049955066.1, 242 aa)
  a 1,2-diacyl-sn-glycero-3-phospho-L-serine + H(+) = a 1,2-diacyl-sn-glycero-3-phosphoethanolamine + CO2
- PgsA, Phosphatidylglycerophosphate synthase (COG0558; EC 2.7.8.5): HALLA_RS07370 (WP_049952748.1, 204 aa)
  a CDP-1,2-diacyl-sn-glycerol + sn-glycerol 3-phosphate = a 1,2-diacyl-sn-glycero-3-phospho-(1'-sn-glycero-3'-phosphate) + CMP + H(+)
- PgpB, Membrane-associated phospholipid phosphatase (COG0671; EC 3.1.3.27): HALLA_RS18580 (WP_049955000.1, 339 aa)
  a 1,2-diacyl-sn-glycero-3-phospho-(1'-sn-glycero-3'-phosphate) + H2O = a 1,2-diacyl-sn-glycero-3-phospho-(1'-sn-glycerol) + phosphate
Not found in this genome: PlsB (COG2937), PlsC (COG0204), CdsA (COG0575), PgpA (COG1267)
